# Vesicle trafficking

Organism: Utricularia gibba
Source: MapMan bin assignment (PLAZA 5.0)

Vesicle trafficking > ER export trafficking (32):
- unitig_699.g19663
- unitig_22.g6790
- unitig_61.g26202
- unitig_749.g14082
- unitig_22.g6697
- unitig_21.g20508
- unitig_747.g22051
- unitig_0.g2386
- unitig_0.g1157
- unitig_26.g10295
- unitig_0.g1057
- unitig_749.g13217
- unitig_8.g3345
- unitig_22.g6118
- unitig_52.g17675
- unitig_22.g6734
- unitig_21.g20365
- unitig_0.g904
- unitig_0.g2394
- unitig_8.g4038
- unitig_61.g26457
- unitig_744.g24459
- unitig_8.g2955
- unitig_0.g919
- unitig_744.g24346
- unitig_699.g19315
- unitig_22.g5587
- unitig_37.g12024
- unitig_899.g14783
- unitig_744.g24440
- unitig_52.g17674
- unitig_22.g5273

Vesicle trafficking > Golgi-ER retrograde trafficking (42):
unitig_8.g3379, unitig_0.g755, unitig_46.g18272, unitig_22.g5171, unitig_747.g21275, unitig_9.g29491, unitig_748.g8066, unitig_744.g24602, unitig_8.g4047, unitig_747.g21550, unitig_578.g15967, unitig_748.g7392, unitig_92.g28230, unitig_749.g13494, unitig_8.g5056, unitig_899.g15596, unitig_46.g18384, unitig_26.g10249, unitig_8.g4597, unitig_46.g18287, unitig_62.g23602, unitig_21.g20919, unitig_8.g3033, unitig_8.g3535, unitig_8.g3370,
unitig_21.g20777, unitig_749.g14304, unitig_21.g20155, unitig_8.g4852, unitig_744.g24247, unitig_8.g4607, unitig_26.g9577, unitig_21.g20038, unitig_32.g11571, unitig_578.g16462, unitig_32.g11636, unitig_37.g11930, unitig_578.g16176, unitig_748.g7464, unitig_748.g7354, unitig_0.g2452, unitig_747.g21276

Vesicle trafficking > post-Golgi trafficking (265):
unitig_748.g7572, unitig_26.g9953, unitig_32.g11112, unitig_26.g9517, unitig_578.g16075, unitig_52.g17587, unitig_8.g3947, unitig_578.g16291, unitig_37.g12074, unitig_748.g8219, unitig_747.g21244, unitig_22.g5163, unitig_52.g17542, unitig_748.g6990, unitig_899.g14868, unitig_746.g26603, unitig_749.g13844, unitig_736.g22937, unitig_52.g17214, unitig_699.g19739, unitig_32.g10732, unitig_578.g16709, unitig_8.g4276, unitig_578.g16282, unitig_699.g19583,
unitig_747.g21138, unitig_0.g806, unitig_0.g2625, unitig_37.g12022, unitig_578.g15916, unitig_0.g2637, unitig_744.g24090, unitig_746.g26699, unitig_44.g31551, unitig_90.g27524, unitig_899.g15221, unitig_22.g6380, unitig_62.g23650, unitig_0.g987, unitig_744.g24107, unitig_699.g19789, unitig_22.g6904, unitig_736.g22236, unitig_21.g21053, unitig_0.g426, unitig_21.g20969, unitig_746.g26763, unitig_52.g17535, unitig_699.g19829, unitig_748.g8263,
unitig_748.g8067, unitig_22.g5597, unitig_578.g16281, unitig_747.g21273, unitig_27.g25323, unitig_899.g14450, unitig_26.g10247, unitig_22.g6958, unitig_37.g12964, unitig_88.g27776, unitig_8.g3350, unitig_899.g14886, unitig_748.g6972, unitig_26.g8862, unitig_0.g1089, unitig_26.g9086, unitig_52.g17295, unitig_0.g2132, unitig_746.g26604, unitig_88.g27660, unitig_37.g12597, unitig_8.g3410, unitig_85.g27310, unitig_46.g18046, unitig_21.g20241,
unitig_26.g9698, unitig_85.g27156, unitig_0.g2070, unitig_52.g17568, unitig_899.g15082, unitig_747.g21347, unitig_32.g10896, unitig_0.g1149, unitig_22.g6860, unitig_8.g3569, unitig_0.g2259, unitig_749.g13216, unitig_22.g5464, unitig_37.g12364, unitig_0.g255, unitig_26.g9664, unitig_60.g25513, unitig_27.g25115, unitig_899.g14998, unitig_578.g15812, unitig_699.g19879, unitig_52.g17673, unitig_0.g243, unitig_32.g10921, unitig_0.g1595,
unitig_22.g6528, unitig_21.g20207, unitig_578.g16777, unitig_0.g1091, unitig_8.g3923, unitig_747.g21230, unitig_46.g17978, unitig_26.g9857, unitig_21.g20720, unitig_46.g18655, unitig_52.g17772, unitig_736.g22806, unitig_8.g4787, unitig_22.g6611, unitig_26.g10356, unitig_32.g11525, unitig_62.g23928, unitig_748.g8612, unitig_8.g3356, unitig_52.g17202, unitig_747.g22024, unitig_26.g9779, unitig_62.g23523, unitig_748.g7730, unitig_578.g16127,
unitig_899.g14851, unitig_8.g4659, unitig_46.g17923, unitig_899.g14852, unitig_746.g26842, unitig_61.g26360, unitig_8.g4117, unitig_44.g31559, unitig_899.g15224, unitig_26.g9008, unitig_46.g18761, unitig_0.g155, unitig_27.g25356, unitig_62.g23765, unitig_62.g23539, unitig_22.g6363, unitig_52.g17395, unitig_32.g10889, unitig_699.g19914, unitig_899.g15422, unitig_21.g20296, unitig_22.g5379, unitig_85.g27221, unitig_578.g16717, unitig_736.g22577,
unitig_22.g5323, unitig_8.g3457, unitig_8.g3107, unitig_746.g26602, unitig_26.g9704, unitig_8.g3118, unitig_28.g29439, unitig_736.g22773, unitig_62.g23920, unitig_26.g9778, unitig_22.g5814, unitig_748.g7604, unitig_8.g3355, unitig_749.g14047, unitig_46.g17993, unitig_578.g15788, unitig_46.g18410, unitig_578.g15881, unitig_744.g24662, unitig_0.g2512, unitig_747.g21236, unitig_37.g12090, unitig_736.g22501, unitig_22.g6834, unitig_37.g12359,
unitig_899.g14405, unitig_0.g1552, unitig_699.g19777, unitig_88.g27809, unitig_32.g11814, unitig_699.g19941, unitig_0.g177, unitig_62.g23951, unitig_699.g19870, unitig_22.g6932, unitig_748.g7557, unitig_22.g5141, unitig_85.g27278, unitig_37.g12692, unitig_52.g17061, unitig_27.g25383, unitig_744.g24424, unitig_749.g13211, unitig_0.g1433, unitig_0.g253, unitig_747.g21990, unitig_21.g20190, unitig_748.g7499, unitig_22.g5504, unitig_27.g24952,
unitig_8.g4953, unitig_746.g26681, unitig_899.g15433, unitig_749.g13435, unitig_22.g5654, unitig_749.g13731, unitig_60.g25666, unitig_748.g8772, unitig_899.g14918, unitig_37.g12861, unitig_27.g25322, unitig_749.g13282, unitig_8.g4943, unitig_747.g22010, unitig_899.g15635, unitig_746.g26753, unitig_747.g21296, unitig_899.g15545, unitig_22.g6579, unitig_21.g20479, unitig_899.g14436, unitig_88.g27773, unitig_0.g1378, unitig_746.g26815, unitig_736.g22237,
unitig_0.g805, unitig_52.g17314, unitig_22.g6742, unitig_748.g7554, unitig_26.g9965, unitig_736.g22938, unitig_60.g25723, unitig_61.g26449, unitig_37.g12355, unitig_46.g18372, unitig_8.g3386, unitig_0.g2163, unitig_8.g4931, unitig_736.g22295, unitig_746.g26634, unitig_32.g11113, unitig_37.g12624, unitig_750.g28403, unitig_748.g8293, unitig_88.g27755, unitig_0.g36, unitig_26.g9946, unitig_736.g22417, unitig_578.g16057, unitig_22.g6862,
unitig_744.g24532, unitig_899.g15450, unitig_749.g13961, unitig_62.g23483, unitig_26.g9281, unitig_699.g19462, unitig_8.g3431, unitig_746.g26828, unitig_46.g18218, unitig_52.g17213, unitig_699.g19333, unitig_578.g15813, unitig_578.g16339, unitig_21.g20213, unitig_899.g15366

Vesicle trafficking > endocytic trafficking (56):
- unitig_0.g1017
- unitig_0.g2109
- unitig_0.g2804
- unitig_0.g2869
- unitig_0.g434
- unitig_0.g435
- unitig_0.g782
- unitig_0.g922
- unitig_21.g20426
- unitig_22.g5108
- unitig_22.g5204
- unitig_26.g10614
- unitig_26.g8976
- unitig_26.g9178
- unitig_26.g9391
- unitig_26.g9886
- unitig_26.g9908
- unitig_27.g24877
- unitig_32.g10636
- unitig_32.g10759
- unitig_32.g10886
- unitig_32.g11041
- unitig_37.g11919
- unitig_37.g12837
- unitig_37.g13118
- unitig_46.g18004
- unitig_46.g18197
- unitig_52.g16853
- unitig_578.g16428
- unitig_578.g16675
- unitig_61.g26418
- unitig_62.g23719
- unitig_62.g23720
- unitig_699.g19528
- unitig_699.g19640
- unitig_699.g19682
- unitig_736.g22477
- unitig_736.g22551
- unitig_736.g22876
- unitig_736.g22890
- unitig_747.g21527
- unitig_747.g21591
- unitig_747.g21867
- unitig_748.g8267
- unitig_748.g8765
- unitig_749.g13551
- unitig_749.g13628
- unitig_749.g13967
- unitig_749.g14236
- unitig_8.g3439
- unitig_8.g3661
- unitig_8.g4044
- unitig_8.g4120
- unitig_88.g27773
- unitig_899.g14498
- unitig_90.g27535

Vesicle trafficking > exocytic trafficking (46):
unitig_0.g1112 unitig_0.g2190 unitig_0.g2578 unitig_0.g2837 unitig_0.g673 unitig_0.g697 unitig_21.g20321 unitig_21.g20340 unitig_22.g6270 unitig_22.g6745 unitig_22.g6851 unitig_26.g10418 unitig_26.g9160 unitig_26.g9826 unitig_26.g9941 unitig_32.g11015 unitig_32.g11670 unitig_32.g11671 unitig_46.g18008 unitig_46.g18603 unitig_52.g17271 unitig_578.g16045 unitig_578.g16356 unitig_60.g25558 unitig_62.g23085
unitig_62.g23384 unitig_699.g19557 unitig_699.g19558 unitig_736.g22436 unitig_744.g24468 unitig_744.g24568 unitig_747.g21905 unitig_747.g21936 unitig_747.g22022 unitig_748.g7478 unitig_748.g8766 unitig_8.g2946 unitig_8.g3057 unitig_8.g3058 unitig_8.g3120 unitig_8.g3424 unitig_8.g3562 unitig_88.g27697 unitig_899.g15091 unitig_899.g15098 unitig_899.g15621

Identifier: 22
Child terms with annotated genes: Vesicle trafficking > ER export trafficking (32); Vesicle trafficking > Golgi-ER retrograde trafficking (42); Vesicle trafficking > post-Golgi trafficking (265); Vesicle trafficking > endocytic trafficking (56); Vesicle trafficking > exocytic trafficking (46)
